A KEGG organism pathway
Organism: Klebsiella variicola DSM 15968 (Prokaryotes > Bacteria > Enterobacteria > Klebsiella)
The steps and any description are KEGG's general ones. This genome's genes are matched to them by orthology.

Reaction sequence 1 (genes listed for only part of it):
Step 1: Palmitoyl-CoA => trans-Hexadec-2-enoyl-CoA. Palmitoyl-CoA + FAD <=> trans-Hexadec-2-enoyl-CoA + FADH2 (R01279, EC 1.3.99.-). Catalysed by acyl-CoA dehydrogenase: fadE (SP68_19650).
Step 2: trans-Hexadec-2-enoyl-CoA <=> (S)-3-Hydroxyhexadecanoyl-CoA. (S)-3-Hydroxyhexadecanoyl-CoA <=> trans-Hexadec-2-enoyl-CoA + H2O (R04738, EC 4.2.1.17). Catalysed by enoyl-CoA hydratase: SP68_00735; 3-hydroxyacyl-CoA dehydrogenase / enoyl-CoA hydratase / 3-hydroxybutyryl-CoA epimerase: SP68_07690; 3-hydroxyacyl-CoA dehydrogenase / enoyl-CoA hydratase / 3-hydroxybutyryl-CoA epimerase / enoyl-CoA isomerase: SP68_15825.
Step 3: (S)-3-Hydroxyhexadecanoyl-CoA <=> 3-Oxopalmitoyl-CoA. (S)-3-Hydroxyhexadecanoyl-CoA + NAD+ <=> 3-Oxopalmitoyl-CoA + NADH + H+ (R04737, EC 1.1.1.35). Catalysed by 3-hydroxyacyl-CoA dehydrogenase / enoyl-CoA hydratase / 3-hydroxybutyryl-CoA epimerase: SP68_07690; 3-hydroxyacyl-CoA dehydrogenase / enoyl-CoA hydratase / 3-hydroxybutyryl-CoA epimerase / enoyl-CoA isomerase: SP68_15825.
Step 4: 3-Oxopalmitoyl-CoA <=> Tetradecanoyl-CoA + Acetyl-CoA. Tetradecanoyl-CoA + Acetyl-CoA <=> CoA + 3-Oxopalmitoyl-CoA (R03991, EC 2.3.1.16). Catalysed by acetyl-CoA acyltransferase: fadI (SP68_07695), fadA (SP68_15820).
Step 5: Tetradecanoyl-CoA => trans-Tetradec-2-enoyl-CoA. Tetradecanoyl-CoA + FAD <=> trans-Tetradec-2-enoyl-CoA + FADH2 (R03990, EC 1.3.99.-). Catalysed by acyl-CoA dehydrogenase: fadE.
Step 6: trans-Tetradec-2-enoyl-CoA <=> (S)-3-Hydroxytetradecanoyl-CoA. (S)-3-Hydroxytetradecanoyl-CoA <=> trans-Tetradec-2-enoyl-CoA + H2O (R04740, EC 4.2.1.17). Catalysed by enoyl-CoA hydratase: SP68_00735; 3-hydroxyacyl-CoA dehydrogenase / enoyl-CoA hydratase / 3-hydroxybutyryl-CoA epimerase: SP68_07690; 3-hydroxyacyl-CoA dehydrogenase / enoyl-CoA hydratase / 3-hydroxybutyryl-CoA epimerase / enoyl-CoA isomerase: SP68_15825.
Step 7: (S)-3-Hydroxytetradecanoyl-CoA <=> 3-Oxotetradecanoyl-CoA. (S)-3-Hydroxytetradecanoyl-CoA + NAD+ <=> 3-Oxotetradecanoyl-CoA + NADH (R04739, EC 1.1.1.35). Catalysed by 3-hydroxyacyl-CoA dehydrogenase / enoyl-CoA hydratase / 3-hydroxybutyryl-CoA epimerase: SP68_07690; 3-hydroxyacyl-CoA dehydrogenase / enoyl-CoA hydratase / 3-hydroxybutyryl-CoA epimerase / enoyl-CoA isomerase: SP68_15825.
Step 8: 3-Oxotetradecanoyl-CoA <=> Lauroyl-CoA + Acetyl-CoA. Lauroyl-CoA + Acetyl-CoA <=> CoA + 3-Oxotetradecanoyl-CoA (R03858, EC 2.3.1.16). Catalysed by acetyl-CoA acyltransferase: fadI, fadA.
Step 9: Lauroyl-CoA => 2-trans-Dodecenoyl-CoA. Lauroyl-CoA + FAD <=> 2-trans-Dodecenoyl-CoA + FADH2 (R03857, EC 1.3.99.-). Catalysed by acyl-CoA dehydrogenase: fadE.
Step 10: 2-trans-Dodecenoyl-CoA <=> (S)-3-Hydroxydodecanoyl-CoA. (S)-3-Hydroxydodecanoyl-CoA <=> 2-trans-Dodecenoyl-CoA + H2O (R04170, EC 4.2.1.17). Catalysed by enoyl-CoA hydratase: SP68_00735; 3-hydroxyacyl-CoA dehydrogenase / enoyl-CoA hydratase / 3-hydroxybutyryl-CoA epimerase: SP68_07690; 3-hydroxyacyl-CoA dehydrogenase / enoyl-CoA hydratase / 3-hydroxybutyryl-CoA epimerase / enoyl-CoA isomerase: SP68_15825.
Step 11: (S)-3-Hydroxydodecanoyl-CoA <=> 3-Oxododecanoyl-CoA. (S)-3-Hydroxydodecanoyl-CoA + NAD+ <=> 3-Oxododecanoyl-CoA + NADH + H+ (R04741, EC 1.1.1.35). Catalysed by 3-hydroxyacyl-CoA dehydrogenase / enoyl-CoA hydratase / 3-hydroxybutyryl-CoA epimerase: SP68_07690; 3-hydroxyacyl-CoA dehydrogenase / enoyl-CoA hydratase / 3-hydroxybutyryl-CoA epimerase / enoyl-CoA isomerase: SP68_15825.
Step 12: 3-Oxododecanoyl-CoA <=> Decanoyl-CoA + Acetyl-CoA. Decanoyl-CoA + Acetyl-CoA <=> CoA + 3-Oxododecanoyl-CoA (R04742, EC 2.3.1.16). Catalysed by acetyl-CoA acyltransferase: fadI, fadA.
Step 13: Decanoyl-CoA => trans-Dec-2-enoyl-CoA. Decanoyl-CoA + FAD <=> trans-Dec-2-enoyl-CoA + FADH2 (R04754, EC 1.3.99.-). Catalysed by acyl-CoA dehydrogenase: fadE.
Step 14: trans-Dec-2-enoyl-CoA <=> (S)-Hydroxydecanoyl-CoA. (S)-Hydroxydecanoyl-CoA <=> trans-Dec-2-enoyl-CoA + H2O (R04744, EC 4.2.1.17). Catalysed by enoyl-CoA hydratase: SP68_00735; 3-hydroxyacyl-CoA dehydrogenase / enoyl-CoA hydratase / 3-hydroxybutyryl-CoA epimerase: SP68_07690; 3-hydroxyacyl-CoA dehydrogenase / enoyl-CoA hydratase / 3-hydroxybutyryl-CoA epimerase / enoyl-CoA isomerase: SP68_15825.
Step 15: (S)-Hydroxydecanoyl-CoA <=> 3-Oxodecanoyl-CoA. Reaction R04743. No gene is listed for this step.
Step 16: 3-Oxodecanoyl-CoA <=> Octanoyl-CoA + Acetyl-CoA. Octanoyl-CoA + Acetyl-CoA <=> CoA + 3-Oxodecanoyl-CoA (R03778, EC 2.3.1.16). Catalysed by acetyl-CoA acyltransferase: fadI, fadA.
Step 17: Octanoyl-CoA => trans-Oct-2-enoyl-CoA. Octanoyl-CoA + FAD <=> trans-Oct-2-enoyl-CoA + FADH2 (R03777, EC 1.3.99.-). Catalysed by acyl-CoA dehydrogenase: fadE.
Step 18: trans-Oct-2-enoyl-CoA <=> (S)-3-Hydroxyoctanoyl-CoA. (S)-3-Hydroxyoctanoyl-CoA <=> trans-Oct-2-enoyl-CoA + H2O (R04746, EC 4.2.1.17). Catalysed by enoyl-CoA hydratase: SP68_00735; 3-hydroxyacyl-CoA dehydrogenase / enoyl-CoA hydratase / 3-hydroxybutyryl-CoA epimerase: SP68_07690; 3-hydroxyacyl-CoA dehydrogenase / enoyl-CoA hydratase / 3-hydroxybutyryl-CoA epimerase / enoyl-CoA isomerase: SP68_15825.
Step 19: (S)-3-Hydroxyoctanoyl-CoA <=> 3-Oxooctanoyl-CoA. (S)-3-Hydroxyoctanoyl-CoA + NAD+ <=> 3-Oxooctanoyl-CoA + NADH + H+ (R04745, EC 1.1.1.35). Catalysed by 3-hydroxyacyl-CoA dehydrogenase / enoyl-CoA hydratase / 3-hydroxybutyryl-CoA epimerase: SP68_07690; 3-hydroxyacyl-CoA dehydrogenase / enoyl-CoA hydratase / 3-hydroxybutyryl-CoA epimerase / enoyl-CoA isomerase: SP68_15825.
Step 20: 3-Oxooctanoyl-CoA <=> Hexanoyl-CoA + Acetyl-CoA. Hexanoyl-CoA + Acetyl-CoA <=> CoA + 3-Oxooctanoyl-CoA (R04747, EC 2.3.1.16). Catalysed by acetyl-CoA acyltransferase: fadI, fadA.
Step 21: Hexanoyl-CoA => trans-Hex-2-enoyl-CoA. Hexanoyl-CoA + FAD <=> trans-Hex-2-enoyl-CoA + FADH2 (R04751, EC 1.3.99.-). Catalysed by acyl-CoA dehydrogenase: fadE.
Step 22: trans-Hex-2-enoyl-CoA <=> (S)-Hydroxyhexanoyl-CoA. (S)-Hydroxyhexanoyl-CoA <=> trans-Hex-2-enoyl-CoA + H2O (R04749, EC 4.2.1.17). Catalysed by enoyl-CoA hydratase: SP68_00735; 3-hydroxyacyl-CoA dehydrogenase / enoyl-CoA hydratase / 3-hydroxybutyryl-CoA epimerase: SP68_07690; 3-hydroxyacyl-CoA dehydrogenase / enoyl-CoA hydratase / 3-hydroxybutyryl-CoA epimerase / enoyl-CoA isomerase: SP68_15825.
Step 23: (S)-Hydroxyhexanoyl-CoA <=> 3-Oxohexanoyl-CoA. (S)-Hydroxyhexanoyl-CoA + NAD+ <=> 3-Oxohexanoyl-CoA + NADH + H+ (R04748, EC 1.1.1.35). Catalysed by 3-hydroxyacyl-CoA dehydrogenase / enoyl-CoA hydratase / 3-hydroxybutyryl-CoA epimerase: SP68_07690; 3-hydroxyacyl-CoA dehydrogenase / enoyl-CoA hydratase / 3-hydroxybutyryl-CoA epimerase / enoyl-CoA isomerase: SP68_15825.
Step 24: 3-Oxohexanoyl-CoA <=> Butanoyl-CoA + Acetyl-CoA. Acetyl-CoA + Butanoyl-CoA <=> CoA + 3-Oxohexanoyl-CoA (R01177, EC 2.3.1.16, 2.3.1.9). Catalysed by acetyl-CoA C-acetyltransferase: SP68_00850, SP68_03875, SP68_10470; acetyl-CoA acyltransferase: fadI, fadA.
Step 25: Butanoyl-CoA => Crotonoyl-CoA. Butanoyl-CoA + FAD <=> FADH2 + Crotonoyl-CoA (R01175, EC 1.3.99.-). Catalysed by acyl-CoA dehydrogenase: fadE.
Step 26: Crotonoyl-CoA <=> (S)-3-Hydroxybutanoyl-CoA. (S)-3-Hydroxybutanoyl-CoA <=> Crotonoyl-CoA + H2O (R03026, EC 4.2.1.17). Catalysed by enoyl-CoA hydratase: SP68_00735; 3-hydroxyacyl-CoA dehydrogenase / enoyl-CoA hydratase / 3-hydroxybutyryl-CoA epimerase: SP68_07690; 3-hydroxyacyl-CoA dehydrogenase / enoyl-CoA hydratase / 3-hydroxybutyryl-CoA epimerase / enoyl-CoA isomerase: SP68_15825.
Step 27: (S)-3-Hydroxybutanoyl-CoA <=> Acetoacetyl-CoA. (S)-3-Hydroxybutanoyl-CoA + NAD+ <=> Acetoacetyl-CoA + NADH + H+ (R01975, EC 1.1.1.35). Catalysed by 3-hydroxyacyl-CoA dehydrogenase / enoyl-CoA hydratase / 3-hydroxybutyryl-CoA epimerase: SP68_07690; 3-hydroxyacyl-CoA dehydrogenase / enoyl-CoA hydratase / 3-hydroxybutyryl-CoA epimerase / enoyl-CoA isomerase: SP68_15825.
Step 28: Acetoacetyl-CoA <=> Acetyl-CoA. 2 Acetyl-CoA <=> CoA + Acetoacetyl-CoA (R00238, EC 2.3.1.16, 2.3.1.9). Catalysed by acetyl-CoA C-acetyltransferase: SP68_00850, SP68_03875, SP68_10470; acetyl-CoA acyltransferase: fadI, fadA.

Further reactions:
- Hexadecanoic acid <=> Palmitoyl-CoA. ATP + Hexadecanoic acid + CoA <=> AMP + Palmitoyl-CoA + Diphosphate (R01280, EC 6.2.1.3). Catalysed by long-chain-fatty-acid---CoA ligase: SP68_05300.
- (S)-3-Hydroxybutanoyl-CoA <=> (R)-3-Hydroxybutanoyl-CoA (R03276, EC 5.1.2.3). Catalysed by 3-hydroxyacyl-CoA dehydrogenase / enoyl-CoA hydratase / 3-hydroxybutyryl-CoA epimerase: SP68_07690; 3-hydroxyacyl-CoA dehydrogenase / enoyl-CoA hydratase / 3-hydroxybutyryl-CoA epimerase / enoyl-CoA isomerase: SP68_15825.
- Acyl-carrier protein + Long-chain fatty acid <=> Long-chain acyl-[acyl-carrier protein]. ATP + Long-chain fatty acid + Acyl-carrier protein <=> AMP + Diphosphate + Long-chain acyl-[acyl-carrier protein] (R01406, EC 6.2.1.20). Catalysed by acyl-[acyl-carrier-protein]-phospholipid O-acyltransferase / long-chain-fatty-acid--[acyl-carrier-protein] ligase: SP68_10350.
- cis,cis-3,6-Dodecadienoyl-CoA <=> trans,cis-Lauro-2,6-dienoyl-CoA (R04756, EC 5.3.3.8). Catalysed by 3-hydroxyacyl-CoA dehydrogenase / enoyl-CoA hydratase / 3-hydroxybutyryl-CoA epimerase / enoyl-CoA isomerase: SP68_15825.
- Primary alcohol <=> Aldehyde. Primary alcohol + NAD+ <=> Aldehyde + NADH + H+ (R00623, EC 1.1.1.1). Catalysed by S-(hydroxymethyl)glutathione dehydrogenase / alcohol dehydrogenase: SP68_03285; acetaldehyde dehydrogenase / alcohol dehydrogenase: SP68_04630; alcohol dehydrogenase, propanol-preferring: SP68_02810; alcohol dehydrogenase: SP68_15170.
- Aldehyde <=> Fatty acid. Aldehyde + NAD+ + H2O <=> Fatty acid + NADH + H+ (R00631, EC 1.2.1.3). Catalysed by aldehyde dehydrogenase (NAD+): SP68_08255.

Name of this pathway: Fatty acid degradation - Klebsiella variicola DSM 15968
KEGG pathway kvq00071
Class: Metabolism > Lipid metabolism

Modules complete in this genome:
- beta-Oxidation, acyl-CoA synthesis (M00086)
- beta-Oxidation (M00087)
